D-ribose degradation in Sulfobacillus thermosulfidooxidans DSM 9293

Class: Carbohydrate metabolism. Proteins placed by automatic annotation (unreviewed entries).

Sub-pathway: D-ribose 5-phosphate from beta-D-ribopyranose
Step 2 of 2: ribokinase (EC 2.7.1.15). Genes: rbsK (SAMN00768000_1269, A0A1W1WBX0), rbsK (SAMN00768000_2112, A0A1W1WFZ9), rbsK (SAMN00768000_3243, A0A1W1WN77)
  D-ribose + ATP = D-ribose 5-phosphate + ADP + H(+) [RHEA:13697]
